Protein lipoylation via endogenous pathway in Roseibium suaedae

Class: Protein modification. Proteins placed by automatic annotation (unreviewed entries).

Sub-pathway: protein N(6)-(lipoyl)lysine from octanoyl-[acyl-carrier-protein]
Step 1 of 2: lipoyl(octanoyl) transferase (EC 2.3.1.181). Genes: lipB (SAMN05444272_1686, A0A1M7FRV9)
  octanoyl-[ACP] + L-lysyl-[protein] = N(6)-octanoyl-L-lysyl-[protein] + holo-[ACP] + H(+) [RHEA:17665]
Step 2 of 2: lipoyl synthase (EC 2.8.1.8). Genes: lipA (SAMN05444272_2966, A0A1M7KTP1)
  [[Fe-S] cluster scaffold protein carrying a second [4Fe-4S](2+) cluster] + N(6)-octanoyl-L-lysyl-[protein] + 2 oxidized [2Fe-2S]-[ferredoxin] + 2 S-adenosyl-L-methionine + 4 H(+) = [[Fe-S] cluster scaffold protein] + N(6)-[(R)-dihydrolipoyl]-L-lysyl-[protein] + 4 Fe(3+) + 2 hydrogen sulfide + 2 5'-deoxyadenosine + 2 L-methionine + 2 reduced [2Fe-2S]-[ferredoxin] [RHEA:16585]
